# Redox homeostasis > ascorbate-based redox regulation > ascorbate metabolism > L-galactose biosynthesis pathway > phosphomannomutase (PMM)

Organism: Chenopodium quinoa
Source: MapMan bin assignment (PLAZA 5.0)

Genes assigned to this bin (2):
- AUR62013874
- LOC110703619 (phosphomannomutase-like)

Identifier: 10.5.6.1.2
Parent bin: Redox homeostasis > ascorbate-based redox regulation > ascorbate metabolism > L-galactose biosynthesis pathway
